Propanoate metabolism - Bradyrhizobium icense
KEGG pathway bic00640
Organism: Bradyrhizobium icense (Prokaryotes > Bacteria > Alphaproteobacteria > Bradyrhizobium)
Projected from a reference pathway through KEGG orthologs, so not all of it need apply to this organism.
Class: Metabolism > Carbohydrate metabolism

## Propanoyl-CoA metabolism, propanoyl-CoA => succinyl-CoA (module M00741, complete in this genome)
Step 1: Propanoyl-CoA => (S)-Methylmalonyl-CoA. ATP + Propanoyl-CoA + HCO3- <=> ADP + Orthophosphate + (S)-Methylmalonyl-CoA (R01859, EC 6.4.1.3). Catalysed by propionyl-CoA carboxylase alpha subunit: LMTR13_17360; propionyl-CoA carboxylase beta subunit: LMTR13_16985; acetyl-CoA/propionyl-CoA/long-chain acyl-CoA carboxylase, biotin carboxylase, biotin carboxyl carrier protein: LMTR13_24375.
Step 2: (S)-Methylmalonyl-CoA <=> (R)-Methylmalonyl-CoA. (R)-Methylmalonyl-CoA <=> (S)-Methylmalonyl-CoA (R02765, EC 5.1.99.1). Catalysed by methylmalonyl-CoA/ethylmalonyl-CoA epimerase: LMTR13_18815.
Step 3: (R)-Methylmalonyl-CoA <=> Succinyl-CoA (R00833, EC 5.4.99.2). Catalysed by methylmalonyl-CoA mutase: LMTR13_11570, LMTR13_11580.

## Further reactions
- Propenoyl-CoA <=> 3-Hydroxypropionyl-CoA. 3-Hydroxypropionyl-CoA <=> Propenoyl-CoA + H2O (R03045, EC 4.2.1.17). Catalysed by enoyl-CoA hydratase: LMTR13_11180; 3-hydroxyacyl-CoA dehydrogenase / enoyl-CoA hydratase / 3-hydroxybutyryl-CoA epimerase: LMTR13_31910, LMTR13_36075.
- 3-Oxopropanoate => Acetyl-CoA. 3-Oxopropanoate + CoA + NAD+ <=> Acetyl-CoA + CO2 + NADH + H+ (R00705, EC 1.2.1.18, 1.2.1.27). Catalysed by malonate-semialdehyde dehydrogenase (acetylating) / methylmalonate-semialdehyde dehydrogenase: LMTR13_23330.
- 3-Oxopropanoate => Acetyl-CoA. 3-Oxopropanoate + CoA + NADP+ <=> Acetyl-CoA + CO2 + NADPH + H+ (R00706, EC 1.2.1.18). Catalysed by malonate-semialdehyde dehydrogenase (acetylating) / methylmalonate-semialdehyde dehydrogenase: LMTR13_23330.
- (Z)-But-2-ene-1,2,3-tricarboxylate <=> (2S,3R)-3-Hydroxybutane-1,2,3-tricarboxylate. (2S,3R)-3-Hydroxybutane-1,2,3-tricarboxylate <=> (Z)-But-2-ene-1,2,3-tricarboxylate + H2O (R04425, EC 4.2.1.99). Catalysed by aconitate hydratase A / 2-methylisocitrate dehydratase: LMTR13_37720.
- (2S,3R)-3-Hydroxybutane-1,2,3-tricarboxylate <=> Succinate. (2S,3R)-3-Hydroxybutane-1,2,3-tricarboxylate <=> Pyruvate + Succinate (R00409, EC 4.1.3.30). Catalysed by isocitrate/methylisocitrate lyase: LMTR13_07145.
- Propanoyl-CoA <=> Propionyladenylate. Propionyladenylate + CoA <=> AMP + Propanoyl-CoA (R00926, EC 6.2.1.1, 6.2.1.17). Catalysed by acetyl-CoA synthetase: LMTR13_04675, LMTR13_05140, LMTR13_23310, LMTR13_38320; propionyl-CoA synthetase: prpE (LMTR13_03480).
- Propionyladenylate <=> Propanoate. ATP + Propanoate <=> Diphosphate + Propionyladenylate (R01354, EC 6.2.1.1, 6.2.1.17). Catalysed by acetyl-CoA synthetase: LMTR13_04675, LMTR13_05140, LMTR13_23310, LMTR13_38320; propionyl-CoA synthetase: prpE.
- Propanoyl phosphate <=> Propanoyl-CoA. Propanoyl-CoA + Orthophosphate <=> Propanoyl phosphate + CoA (R00921, EC 2.3.1.8). Catalysed by phosphate acetyltransferase: LMTR13_14320.
- 2-Oxobutanoate <=> Propanoyl-CoA. 2-Oxobutanoate + CoA <=> Propanoyl-CoA + Formate (R06987, EC 2.3.1.54). Catalysed by formate C-acetyltransferase: LMTR13_14315.
- Thiamin diphosphate + 2-Oxobutanoate => 2-(alpha-Hydroxypropyl)thiamine diphosphate. 2-Oxobutanoate + Thiamin diphosphate <=> 2-(alpha-Hydroxypropyl)thiamine diphosphate + CO2 (R10996, EC 1.2.4.4). Catalysed by 2-oxoisovalerate dehydrogenase E1 component subunit alpha: LMTR13_08150, LMTR13_17820; 2-oxoisovalerate dehydrogenase E1 component subunit beta: LMTR13_08155, LMTR13_17825.
- 2-(alpha-Hydroxypropyl)thiamine diphosphate + Enzyme N6-(lipoyl)lysine <=> Enzyme N6-(S-propyldihydrolipoyl)lysine + Thiamin diphosphate (R10997, EC 1.2.4.4). Catalysed by 2-oxoisovalerate dehydrogenase E1 component subunit alpha: LMTR13_08150, LMTR13_17820; 2-oxoisovalerate dehydrogenase E1 component subunit beta: LMTR13_08155, LMTR13_17825.
- Enzyme N6-(S-propyldihydrolipoyl)lysine => Enzyme N6-(dihydrolipoyl)lysine + Propanoyl-CoA. Propanoyl-CoA + Enzyme N6-(dihydrolipoyl)lysine <=> CoA + Enzyme N6-(S-propyldihydrolipoyl)lysine (R10998, EC 2.3.1.168). Catalysed by 2-oxoisovalerate dehydrogenase E2 component (dihydrolipoyl transacylase): LMTR13_17830.
- Enzyme N6-(dihydrolipoyl)lysine => Enzyme N6-(lipoyl)lysine. Enzyme N6-(dihydrolipoyl)lysine + NAD+ <=> Enzyme N6-(lipoyl)lysine + NADH + H+ (R07618, EC 1.8.1.4). Catalysed by dihydrolipoyl dehydrogenase: LMTR13_08165, LMTR13_13855, LMTR13_19300, LMTR13_37635.
- Propanoate <=> Propanoyl phosphate. ATP + Propanoate <=> ADP + Propanoyl phosphate (R01353, EC 2.7.2.1). Catalysed by acetate kinase: LMTR13_14325.
- Propenoyl-CoA => Propanoyl-CoA. Propanoyl-CoA + NADP+ <=> Propenoyl-CoA + NADPH + H+ (R00919, EC 1.3.1.-). Catalysed by acrylyl-CoA reductase (NADPH): LMTR13_07550.
- 3-Oxopropanoate <=> beta-Alanine. L-Alanine + 3-Oxopropanoate <=> Pyruvate + beta-Alanine (R00907, EC 2.6.1.18). Catalysed by beta-alanine--pyruvate transaminase: LMTR13_06060, LMTR13_33175.
- Acetyl-CoA => Malonyl-CoA. ATP + Acetyl-CoA + HCO3- <=> ADP + Orthophosphate + Malonyl-CoA (R00742, EC 6.4.1.2). Catalysed by acetyl-CoA carboxylase, biotin carboxylase subunit: LMTR13_21580; acetyl-CoA carboxylase carboxyl transferase subunit alpha: LMTR13_01685; acetyl-CoA carboxylase carboxyl transferase subunit beta: LMTR13_00575; acetyl-CoA carboxylase biotin carboxyl carrier protein: LMTR13_21575; acetyl-CoA/propionyl-CoA/long-chain acyl-CoA carboxylase, biotin carboxylase, biotin carboxyl carrier protein: LMTR13_24375.
- Malonyl-CoA => Acetyl-CoA. Malonyl-CoA <=> Acetyl-CoA + CO2 (R00233, EC 4.1.1.9). Catalysed by malonyl-CoA decarboxylase: LMTR13_06775.
- (S)-Methylmalonate semialdehyde => Propanoyl-CoA. (S)-Methylmalonate semialdehyde + CoA + NAD+ <=> Propanoyl-CoA + CO2 + NADH + H+ (R00935, EC 1.2.1.27). Catalysed by malonate-semialdehyde dehydrogenase (acetylating) / methylmalonate-semialdehyde dehydrogenase: LMTR13_23330.
- Succinate <=> Succinyl-CoA. ATP + Succinate + CoA <=> ADP + Orthophosphate + Succinyl-CoA (R00405, EC 6.2.1.5). Catalysed by succinyl-CoA synthetase alpha subunit: LMTR13_37655; succinyl-CoA synthetase beta subunit: LMTR13_37665.

## Modules complete in this genome
- Propanoyl-CoA metabolism, propanoyl-CoA => succinyl-CoA (M00741)
